DTDP-L-rhamnose biosynthesis in Rhodonellum psychrophilum GCM71 = DSM 17998

Class: Carbohydrate biosynthesis. Proteins placed by automatic annotation (unreviewed entries).

Member: dTDP-4-dehydrorhamnose 3,5-epimerase (EC 5.1.3.13). Genes: P872_03430 (U5C0X3)
  dTDP-4-dehydro-6-deoxy-alpha-D-glucose = dTDP-4-dehydro-beta-L-rhamnose [RHEA:16969]
Member: dTDP-4-dehydrorhamnose reductase (EC 1.1.1.133). Genes: P872_01530 (U5C2E1)
  dTDP-beta-L-rhamnose + NADP(+) = dTDP-4-dehydro-beta-L-rhamnose + NADPH + H(+) [RHEA:21796]
